Various types of N-glycan biosynthesis in Tuber melanosporum (strain Mel28)
Subsystem of Path2Models BMID000000141477, a genome-scale metabolic model of Tuber melanosporum (strain Mel28). It holds 12 reactions and 17 genes.
The model assigns no subsystems; reactions are grouped by the KEGG pathway of their KEGG reaction, so a group may be only a fragment of its pathway. Arrows are two-way because the pipeline did not curate directions.

- 4 H2O + MNXM6479 <-> 4 D-mannopyranose + MNXM9328 in the intracellular. R05982_c (EC 3.2.1.113), encoded by GSTUM_00001932001 or GSTUM_00006238001 or GSTUM_00008220001.
- H2O + MNXM6479 <-> D-mannopyranose + MNXM7899 in the intracellular. alpha 1,2-mannosyloligosaccharide alpha-D-mannohydrolase (EC 3.2.1.113), encoded by GSTUM_00001932001 or GSTUM_00006238001 or GSTUM_00008220001.
- MNXM13328 + GDP(2-) <-> MNXM7899 + GDP-alpha-D-mannose in the intracellular. MNXR60861_i (EC 2.4.1.232), encoded by GSTUM_00004829001.
- GDP-alpha-D-mannose + MNXM9326 <-> GDP(2-) + (alpha-D-Mannosyl)4-beta-D-mannosyl-diacetylchitobiosyldiphosphodolichol in the intracellular. glycosyl transferase family 1 protein (EC 2.4.1.131), encoded by GSTUM_00003184001.
- Dolichyl phosphate + MNXM9262 <-> Dolichyl phosphate D-mannose + (alpha-D-Mannosyl)4-beta-D-mannosyl-diacetylchitobiosyldiphosphodolichol in the intracellular. R06258_c (EC 2.4.1.258), encoded by GSTUM_00001398001.
- Dolichyl phosphate D-mannose + MNXM9273 <-> (alpha-D-Mannosyl)8-beta-D-mannosyl-diacetylchitobiosyldiphosphodolichol + Dolichyl phosphate in the intracellular. R06261_c (EC 2.4.1.261), encoded by GSTUM_00006689001.
- GDP(2-) + alpha-D-Mannosyl-beta-D-mannosyl-diacetylchitobiosyldiphosphodolichol <-> beta-D-Mannosyldiacetylchitobiosyldiphosphodolichol + GDP-alpha-D-mannose in the intracellular. GDPmannose:glycolipid 1,3-alpha-D-mannosyltransferase (EC 2.4.1.132), encoded by GSTUM_00001241001.
- GDP(2-) + beta-D-Mannosyldiacetylchitobiosyldiphosphodolichol <-> N,N'-Diacetylchitobiosyldiphosphodolichol + GDP-alpha-D-mannose in the intracellular. GDPmannose:chitobiosyldiphosphodolichol beta-D-mannosyltransferase (EC 2.4.1.142), encoded by GSTUM_00011329001.
- H(+) + UDP + N,N'-Diacetylchitobiosyldiphosphodolichol <-> UDP-N-acetyl-alpha-D-glucosamine(2-) + N-Acetyl-D-glucosaminyldiphosphodolichol in the intracellular. UDP-N-acetyl-D-glucosamine:N-acetyl-D-glucosaminyl diphosphodolichol N-acetyl-D-glucosaminyltransferase (EC 2.4.1.141), encoded by GSTUM_00011693001 or GSTUM_00009030001.
- GDP-alpha-D-mannose + MNXM9296 <-> GDP(2-) + MNXM9326 in the intracellular. GDP-mannose:glycolipid 1,2-alpha-D-mannosyltransferase (EC 2.4.1.131), encoded by GSTUM_00003184001.
- GDP(2-) + MNXM9296 <-> alpha-D-Mannosyl-beta-D-mannosyl-diacetylchitobiosyldiphosphodolichol + GDP-alpha-D-mannose in the intracellular. GDP-D-mannose:D-Man-alpha-(1->3)-D-Man-beta-(1->4)-D-GlcNAc-beta-(1->4)-D-GlcNAc-diphosphodolichol alpha-6-mannosyltransferase (EC 2.4.1.257), encoded by GSTUM_00001241001.
- Dolichyl diphosphate + MNXM9288 <-> Protein asparagine + MNXM9308 in the intracellular. R05976_c (EC 2.4.99.18), encoded by GSTUM_00011157001 or GSTUM_00002436001 or GSTUM_00004764001 or GSTUM_00005348001 or GSTUM_00005486001 or GSTUM_00010257001.

Genes: GSTUM_00011693001, GSTUM_00009030001, GSTUM_00001398001, GSTUM_00001932001, GSTUM_00006238001, GSTUM_00008220001, GSTUM_00003184001, GSTUM_00011157001, GSTUM_00002436001, GSTUM_00004764001, GSTUM_00005348001, GSTUM_00005486001, GSTUM_00010257001, GSTUM_00001241001, GSTUM_00011329001, GSTUM_00006689001, GSTUM_00004829001